Organism: Candidatus Syntrophocurvum alkaliphilum, genome GCF_009734445.1 (Clostridia); 36 of 67 orthologous groups of one pathway present.

- DusA, tRNA-dihydrouridine synthase (COG0042; EC 1.3.1.91): SYNTR_RS09405 (WP_156204276.1, 319 aa)
  (1) 5,6-dihydrouridine(20) in tRNA + NADP(+) = uridine(20) in tRNA + NADPH + H(+). (2) 5,6-dihydrouridine(20) in tRNA + NAD(+) = uridine(20) in tRNA + NADH + H(+)
- MiaA, tRNA A37 N6-isopentenylltransferase MiaA (COG0324; EC 2.5.1.75): SYNTR_RS04090 (WP_156203331.1, 311 aa)
  adenosine(37) in tRNA + dimethylallyl diphosphate = N(6)-dimethylallyladenosine(37) in tRNA + diphosphate
- MiaB, tRNA A37 methylthiotransferase MiaB (COG0621; EC 2.8.4.3): SYNTR_RS04130 (WP_156203338.1, 444 aa), SYNTR_RS05145 (WP_156203523.1, 444 aa), SYNTR_RS06895 (WP_197079048.1, 431 aa)
  N(6)-dimethylallyladenosine(37) in tRNA + (sulfur carrier)-SH + AH2 + 2 S-adenosyl-L-methionine = 2-methylsulfanyl-N(6)-dimethylallyladenosine(37) in tRNA + (sulfur carrier)-H + 5'-deoxyadenosine + L-methionine + A + S-adenosyl-L-homocysteine + 2 H(+)
- TsaB, tRNA A37 threonylcarbamoyladenosine modification protein TsaB (COG1214): SYNTR_RS00770 (WP_243140245.1, 236 aa)
- TsaC, tRNA A37 threonylcarbamoyladenosine synthetase subunit TsaC/SUA5/YrdC (COG0009; EC 2.7.7.87): SYNTR_RS10545 (WP_243140285.1, 301 aa)
  L-threonine + hydrogencarbonate + ATP = L-threonylcarbamoyladenylate + diphosphate + H2O
- TsaD, tRNA A37 threonylcarbamoyltransferase TsaD (COG0533; EC 2.3.1.234): SYNTR_RS00780 (WP_156202715.1, 336 aa), SYNTR_RS01780 (WP_156202907.1, 325 aa)
  L-threonylcarbamoyladenylate + adenosine(37) in tRNA = N(6)-L-threonylcarbamoyladenosine(37) in tRNA + AMP + H(+)
- TsaE, tRNA A37 threonylcarbamoyladenosine biosynthesis protein TsaE (COG0802): SYNTR_RS00765 (WP_243140204.1, 155 aa)
- TcdA, tRNA A37 threonylcarbamoyladenosine dehydratase (COG1179): SYNTR_RS02555 (WP_243140222.1, 233 aa)
- TrmD, tRNA G37 N-methylase TrmD (COG0336; EC 2.1.1.228): SYNTR_RS06715 (WP_156203799.1, 243 aa)
  guanosine(37) in tRNA + S-adenosyl-L-methionine = N(1)-methylguanosine(37) in tRNA + S-adenosyl-L-homocysteine + H(+)
- MnmA, tRNA U34 2-thiouridine synthase MnmA/TrmU, contains the PP-loop ATPase domain (COG0482; EC 2.8.1.13): SYNTR_RS01450 (WP_156202844.1, 342 aa), SYNTR_RS03540 (WP_156203228.1, 327 aa)
  S-sulfanyl-L-cysteinyl-[protein] + uridine(34) in tRNA + AH2 + ATP = 2-thiouridine(34) in tRNA + L-cysteinyl-[protein] + A + AMP + diphosphate + H(+)
- MnmE, tRNA U34 5-carboxymethylaminomethyl modifying GTPase MnmE/TrmE (COG0486): SYNTR_RS10025 (WP_156204377.1, 461 aa)
- MnmG, tRNA U34 5-carboxymethylaminomethyl modifying enzyme MnmG/GidA (COG0445): SYNTR_RS10030 (WP_156204378.1, 624 aa)
- PcnB, tRNA nucleotidyltransferase/poly(A) polymerase (COG0617; EC 2.7.7.72): SYNTR_RS05945 (WP_156203664.1, 433 aa), SYNTR_RS06435 (WP_156203751.1, 874 aa)
  a tRNA precursor + 2 CTP + ATP = a tRNA with a 3' CCA end + 3 diphosphate
- QueA, S-adenosylmethionine:tRNA-ribosyltransferase-isomerase (queuine synthetase) (COG0809; EC 2.4.99.17): SYNTR_RS06475 (WP_156203758.1, 348 aa)
  7-aminomethyl-7-carbaguanosine(34) in tRNA + S-adenosyl-L-methionine = epoxyqueuosine(34) in tRNA + adenine + L-methionine + 2 H(+)
- QueC, 7-cyano-7-deazaguanine synthase (queuosine biosynthesis) (COG0603; EC 6.3.4.20): SYNTR_RS03325 (WP_156203190.1, 203 aa)
  7-carboxy-7-carbaguanine + NH4(+) + 2 ATP = 7-cyano-7-carbaguanine + 2 AMP + 2 diphosphate + 2 H(+)
- QueD, 6-pyruvoyl-tetrahydropterin synthase (COG0720; EC 4.1.2.50): SYNTR_RS03320 (WP_156203189.1, 122 aa)
  7,8-dihydroneopterin 3'-triphosphate + H2O = 6-carboxy-5,6,7,8-tetrahydropterin + triphosphate + acetaldehyde + 2 H(+)
- QueE, 7-carboxy-7-deazaguanine synthase NrdG/QueE (COG0602; EC:4.3.99.3): SYNTR_RS03335 (WP_156203192.1, 243 aa)
  6-carboxy-5,6,7,8-tetrahydropterin + H(+) = 7-carboxy-7-carbaguanine + NH4(+)
- QueG, Epoxyqueuosine reductase QueG (queuosine biosynthesis) (COG1600; EC 1.17.99.6): SYNTR_RS00110 (WP_156202592.1, 257 aa)
  epoxyqueuosine(34) in tRNA + AH2 = queuosine(34) in tRNA + A + H2O
- SpoU, tRNA G18 (ribose-2'-O)-methylase SpoU (COG0566; EC 2.1.1.34): SYNTR_RS05515 (WP_156203588.1, 261 aa), SYNTR_RS10745 (WP_156204508.1, 255 aa)
  guanosine(18) in tRNA + S-adenosyl-L-methionine = 2'-O-methylguanosine(18) in tRNA + S-adenosyl-L-homocysteine + H(+)
- RluF, tRNA(Tyr)-35 pseudouridylate synthase RluF (COG1187): SYNTR_RS06320 (WP_156203729.1, 239 aa)
- Tgt, Queuine/archaeosine tRNA-ribosyltransferase (COG0343; EC 2.4.2.29): SYNTR_RS06470 (WP_156203757.1, 368 aa)
  7-aminomethyl-7-carbaguanine + guanosine(34) in tRNA = 7-aminomethyl-7-carbaguanosine(34) in tRNA + guanine
- TilS, tRNA(Ile)-lysidine synthase TilS/MesJ or tRNA-C32 2-thiocytidine synthase TtcA (COG0037; EC 6.3.4.19;EC 2.8.1.-): SYNTR_RS04020 (WP_156203318.1, 240 aa), SYNTR_RS09485 (WP_197079097.1, 429 aa)
  cytidine(34) in tRNA(Ile2) + L-lysine + ATP = lysidine(34) in tRNA(Ile2) + AMP + diphosphate + H(+)
- TmcAL, tRNA(Met) C34-N4-acetylcytidine synthase TmcAL (COG1323; EC 6.3.4.-): SYNTR_RS02350 (WP_197079161.1, 416 aa)
- Trm4, tRNA-C34 or C48 C5-methylase Trm4/Trm9 (COG0144; EC:2.1.1.229;EC 2.1.1.-): SYNTR_RS04980 (WP_156203493.1, 458 aa)
  5-(carboxymethyl)uridine(34) in tRNA + S-adenosyl-L-methionine = 5-(2-methoxy-2-oxoethyl)uridine(34) in tRNA + S-adenosyl-L-homocysteine
- TrmA, tRNA/tmRNA/rRNA uracil-C5-methylase, TrmA/RlmC/RlmD family (COG2265; EC 2.1.1.35;EC 2.1.1.189;EC 2.1.1.190): SYNTR_RS04640 (WP_156203430.1, 416 aa)
  uridine(54) in tRNA + S-adenosyl-L-methionine = 5-methyluridine(54) in tRNA + S-adenosyl-L-homocysteine + H(+); uridine(747) in 23S rRNA + S-adenosyl-L-methionine = 5-methyluridine(747) in 23S rRNA + S-adenosyl-L-homocysteine + H(+); uridine(1939) in 23S rRNA + S-adenosyl-L-methionine = 5-methyluridine(1939) in 23S rRNA + S-adenosyl-L-homocysteine + H(+)
- TrmFO, Folate-dependent tRNA-U54 methylase TrmFO/GidA (COG1206; EC 2.1.1.74): SYNTR_RS02720 (WP_156203079.1, 438 aa)
  (1) uridine(54) in tRNA + (6R)-5,10-methylene-5,6,7,8-tetrahydrofolate + NADH + H(+) = 5-methyluridine(54) in tRNA + (6S)-5,6,7,8-tetrahydrofolate + NAD(+). (2) uridine(54) in tRNA + (6R)-5,10-methylene-5,6,7,8-tetrahydrofolate + NADPH + H(+) = 5-methyluridine(54) in tRNA + (6S)-5,6,7,8-tetrahydrofolate + NADP(+)
- CmoM, tRNA-U34 5-carboxymethoxyuridine methylase CmoM (COG2227; EC:2.1.1.-): SYNTR_RS03190 (WP_156203166.1, 402 aa), SYNTR_RS08330 (WP_156204081.1, 208 aa), SYNTR_RS08550 (WP_156204120.1, 208 aa)
- TapT, tRNA-U47 aminocarboxypropyltransferase TapT (COG1187; EC:2.5.1.25): SYNTR_RS06320 (WP_156203729.1, 239 aa)
  a uridine in tRNA + S-adenosyl-L-methionine = a 3-[(3S)-3-amino-3-carboxypropyl]uridine in tRNA + S-methyl-5'-thioadenosine + H(+)
- TrmK, tRNA-A22 N1-methylase (COG2384; EC 2.1.1.217): SYNTR_RS01990 (WP_156202945.1, 230 aa)
  adenosine(22) in tRNA + S-adenosyl-L-methionine = N(1)-methyladenosine(22) in tRNA + S-adenosyl-L-homocysteine + H(+)
- TrmL, tRNA(Leu) C34 or U34 (ribose-2'-O)-methylase TrmL, contains SPOUT domain (COG0219; EC 2.1.1.207): SYNTR_RS11345 (WP_156204618.1, 152 aa)
  (1) cytidine(34) in tRNA + S-adenosyl-L-methionine = 2'-O-methylcytidine(34) in tRNA + S-adenosyl-L-homocysteine + H(+). (2) 5-carboxymethylaminomethyluridine(34) in tRNA(Leu) + S-adenosyl-L-methionine = 5-carboxymethylaminomethyl-2'-O-methyluridine(34) in tRNA(Leu) + S-adenosyl-L-homocysteine + H(+)
- TrmN6, tRNA1(Val) A37 N6-methylase TrmN6 (COG4123; EC 2.1.1.223): SYNTR_RS04095 (WP_156203332.1, 258 aa), SYNTR_RS09795 (WP_156204345.1, 253 aa)
  adenosine(37) in tRNA1(Val) + S-adenosyl-L-methionine = N(6)-methyladenosine(37) in tRNA1(Val) + S-adenosyl-L-homocysteine + H(+)
- TrmO, tRNA (Thr-GGU) A37 N6-methylase (COG1720; EC 2.1.1.-): SYNTR_RS00120 (WP_156202594.1, 268 aa)
- TrmR, tRNA 5-hydroxyU34 O-methylase TrmR/YrrM (COG4122; EC 2.1.1.-): SYNTR_RS10060 (WP_156204383.1, 206 aa), SYNTR_RS11630 (WP_243140159.1, 698 aa)
- Trm14, tRNA-G6 N2-methylase Trm14 (COG0116; EC 2.1.1.256): SYNTR_RS07550 (WP_156203938.1, 386 aa)
  guanosine(6) in tRNA + S-adenosyl-L-methionine = N(2)-methylguanosine(6) in tRNA + S-adenosyl-L-homocysteine + H(+)
- TruA, tRNA-U38,U39,U40 pseudouridine synthase TruA (COG0101; EC 5.4.99.12): SYNTR_RS11040 (WP_156204559.1, 244 aa)
  uridine(38/39/40) in tRNA = pseudouridine(38/39/40) in tRNA
- TruB, tRNA-U55 pseudouridine synthase TruB (COG0130; EC 5.4.99.25): SYNTR_RS03025 (WP_156203137.1, 296 aa)
  uridine(55) in tRNA = pseudouridine(55) in tRNA
Not found in this genome: MiaE (COG4445), Bud32 (COG3642), Pcc1 (COG2892), Trm11 (COG1041), TrmB (COG0220), MnmC (COG4121), QueFC (COG0780), CCA1 (COG1746), Cgi121 (COG1617), Gcd14 (COG2519), Pus10 (COG1258), SEN2 (COG1676), SelU (COG2603), TadA (COG0590), Tan1 (COG1818), Thg1 (COG4021), TiaS (COG1571), TmcA (COG1444), Trl1 (COG5324), Trm5 (COG2520), Trm7 (COG0293), TrmJ (COG0565), Dcm (COG0270), CmoB (COG0500), TrmY (COG1901), Trm1 (COG1867), Trm10 (COG2419), TruD (COG0585), Tyw1 (COG0731), Tyw3 (COG1590),  (COG2117)

Pathway or system: tRNA modification.
